Organism: Ereboglobus luteus. Proteins placed by automatic annotation (unreviewed entries).

Other members. Genes: CKA38_09205 (A0A2U8E3E6)

Pathway: osmoregulated periplasmic glucan (OPG) biosynthesis (glycan metabolism) in Ereboglobus luteus.
